A KEGG organism pathway
Organism: Streptomyces globosus (Prokaryotes > Bacteria > Actinomycetota > Streptomyces)
The steps and any description are KEGG's general ones. This genome's genes are matched to them by orthology.

[Reaction sequence 1]
1) L-Ornithine <=> L-Glutamate 5-semialdehyde. L-Ornithine + 2-Oxoglutarate <=> L-Glutamate 5-semialdehyde + L-Glutamate (R00667, EC 2.6.1.13). Catalysed by ornithine--oxo-acid transaminase: rocD (C0216_03465), C0216_10760.
2) L-Glutamate 5-semialdehyde <=> (S)-1-Pyrroline-5-carboxylate. L-Glutamate 5-semialdehyde <=> (S)-1-Pyrroline-5-carboxylate + H2O (R03314). Non-enzymatic.
3) (S)-1-Pyrroline-5-carboxylate <=> L-Proline. L-Proline + NAD+ <=> (S)-1-Pyrroline-5-carboxylate + NADH + H+ (R01248, EC 1.5.1.2). Catalysed by pyrroline-5-carboxylate reductase: proC (C0216_02050). Alternatively: L-Proline + NADP+ <=> (S)-1-Pyrroline-5-carboxylate + NADPH + H+ (R01251, EC 1.5.1.2). Catalysed by pyrroline-5-carboxylate reductase: proC.
4) L-Proline => (S)-1-Pyrroline-5-carboxylate. L-Proline + Quinone <=> (S)-1-Pyrroline-5-carboxylate + Hydroquinone (R01253, EC 1.5.5.2). Catalysed by proline dehydrogenase: C0216_06365, C0216_14495.

[Reaction sequence 2]
1) L-Glutamate => L-Glutamyl 5-phosphate. ATP + L-Glutamate <=> ADP + L-Glutamyl 5-phosphate (R00239, EC 2.7.2.11). Catalysed by glutamate 5-kinase: C0216_25425.
2) L-Glutamyl 5-phosphate => L-Glutamate 5-semialdehyde. L-Glutamate 5-semialdehyde + Orthophosphate + NADP+ <=> L-Glutamyl 5-phosphate + NADPH + H+ (R03313, EC 1.2.1.41). Catalysed by glutamate-5-semialdehyde dehydrogenase: C0216_25415.
3) L-Glutamate 5-semialdehyde <=> (S)-1-Pyrroline-5-carboxylate. L-Glutamate 5-semialdehyde <=> (S)-1-Pyrroline-5-carboxylate + H2O (R03314). Non-enzymatic.
4) (S)-1-Pyrroline-5-carboxylate <=> L-Proline. Reaction R01251 (proC), as in step 3 of reaction sequence 1.

[Reaction sequence 3 (genes listed for only part of it)]
1) L-Arginine => L-Ornithine. L-Arginine + H2O <=> L-Ornithine + Urea (R00551, EC 3.5.3.1). Catalysed by arginase: C0216_10280. Alternatively: L-Arginine + 2 H2O <=> L-Ornithine + CO2 + 2 Ammonia (R13308, EC 3.5.3.27). Catalysed by arginine dihydrolase: C0216_24440.
2) L-Ornithine => Putrescine. Reaction R00670. No gene is listed for this step.

[Reaction sequence 4 (genes listed for only part of it)]
1) L-Arginine => Agmatine. L-Arginine <=> Agmatine + CO2 (R00566, EC 4.1.1.19). Catalysed by arginine decarboxylase: C0216_17925.
2) Agmatine => Putrescine. Reaction R01157. No gene is listed for this step.
3) New starting compound: S-Adenosyl-L-methionine => S-Adenosylmethioninamine. Reaction R00178. No gene is listed for this step.
4) S-Adenosylmethioninamine + Putrescine => Spermidine. S-Adenosylmethioninamine + Putrescine <=> 5'-Methylthioadenosine + Spermidine (R01920, EC 2.5.1.16). Catalysed by spermidine synthase: C0216_01205.

[Further reactions]
  N4-Acetylaminobutanal => 4-Acetamidobutanoate. N4-Acetylaminobutanal + NAD+ + H2O <=> 4-Acetamidobutanoate + NADH + H+ (R05050, EC 1.2.1.3). Catalysed by aldehyde dehydrogenase (NAD+): C0216_01695, C0216_03710, C0216_21910, C0216_24585.
  L-Arginine <=> Guanidinoacetate. L-Arginine + Glycine <=> L-Ornithine + Guanidinoacetate (R00565, EC 2.1.4.1). Catalysed by glycine amidinotransferase: C0216_14490.
  L-Glutamate 5-semialdehyde => L-Glutamate. L-Glutamate 5-semialdehyde + NADP+ + H2O <=> L-Glutamate + NADPH + H+ (R13148, EC 1.2.1.88). Catalysed by 1-pyrroline-5-carboxylate dehydrogenase: pruA (C0216_06370).
  N(omega)-Hydroxyarginine => Nitric oxide. 2 N(omega)-Hydroxyarginine + Reduced flavodoxin + 2 Oxygen <=> 2 L-Citrulline + 2 Nitric oxide + Oxidized flavodoxin + 2 H2O (R11713, EC 1.14.14.47). Catalysed by nitric-oxide synthase, bacterial: C0216_19050.
  4-Guanidinobutanamide => 4-Guanidinobutanoate. 4-Guanidinobutanamide + H2O <=> 4-Guanidinobutanoate + Ammonia (R03180, EC 3.5.1.4). Catalysed by amidase: C0216_14310, C0216_14315, C0216_19210.
  4-Aminobutanoate => 4-Guanidinobutanoate. L-Arginine + 4-Aminobutanoate <=> L-Ornithine + 4-Guanidinobutanoate (R01989, EC 2.1.4.1). Catalysed by glycine amidinotransferase: C0216_14490.
  L-Arginine => N(omega)-Hydroxyarginine. 2 L-Arginine + 2 Reduced flavodoxin + 2 Oxygen <=> 2 N(omega)-Hydroxyarginine + 2 Oxidized flavodoxin + 2 H2O (R11712, EC 1.14.14.47). Catalysed by nitric-oxide synthase, bacterial: C0216_19050.
  Agmatine => N-Carbamoylputrescine. Agmatine + H2O <=> N-Carbamoylputrescine + Ammonia (R01416, EC 3.5.3.12). Catalysed by agmatine deiminase: C0216_06420.
  4-Aminobutyraldehyde => 4-Aminobutanoate. 4-Aminobutyraldehyde + NADP+ + H2O <=> 4-Aminobutanoate + NADPH + H+ (R01986, EC 1.2.1.3). Catalysed by aldehyde dehydrogenase (NAD+): C0216_01695, C0216_03710, C0216_21910, C0216_24585.
  4-Aminobutyraldehyde => 4-Aminobutanoate. 4-Aminobutyraldehyde + NAD+ + H2O <=> 4-Aminobutanoate + NADH + H+ (R02549, EC 1.2.1.3). Catalysed by aldehyde dehydrogenase (NAD+): C0216_01695, C0216_03710, C0216_21910, C0216_24585.
  Putrescine => N-Acetylputrescine. Acetyl-CoA + Putrescine <=> CoA + N-Acetylputrescine (R01154, EC 2.3.1.57). Catalysed by diamine N-acetyltransferase: C0216_31760.
  Creatinine => N-Methylhydantoin. Creatinine + H2O <=> N-Methylhydantoin + Ammonia (R02922, EC 3.5.4.21). Catalysed by cytosine/creatinine deaminase: C0216_01405, C0216_02730.
  L-Glutamate 5-semialdehyde => L-Glutamate. L-Glutamate 5-semialdehyde + NAD+ + H2O <=> L-Glutamate + NADH + H+ (R00245, EC 1.2.1.88). Catalysed by 1-pyrroline-5-carboxylate dehydrogenase: pruA.
  (S)-1-Pyrroline-5-carboxylate => L-Glutamate. (S)-1-Pyrroline-5-carboxylate + NAD+ + 2 H2O <=> L-Glutamate + NADH + H+ (R00707, EC 1.2.1.88). Catalysed by 1-pyrroline-5-carboxylate dehydrogenase: pruA.
  L-1-Pyrroline-3-hydroxy-5-carboxylate => Hydroxyproline. Hydroxyproline + NAD+ <=> L-1-Pyrroline-3-hydroxy-5-carboxylate + NADH + H+ (R03291, EC 1.5.1.2). Catalysed by pyrroline-5-carboxylate reductase: proC.
  L-1-Pyrroline-3-hydroxy-5-carboxylate => Hydroxyproline. Hydroxyproline + NADP+ <=> L-1-Pyrroline-3-hydroxy-5-carboxylate + NADPH + H+ (R03293, EC 1.5.1.2). Catalysed by pyrroline-5-carboxylate reductase: proC.
  L-4-Hydroxyglutamate semialdehyde => L-erythro-4-Hydroxyglutamate. L-erythro-4-Hydroxyglutamate + NADH + H+ <=> L-4-Hydroxyglutamate semialdehyde + NAD+ + H2O (R05051, EC 1.2.1.88). Catalysed by 1-pyrroline-5-carboxylate dehydrogenase: pruA.
  L-erythro-4-Hydroxyglutamate => (4R)-4-Hydroxy-2-oxoglutarate. L-erythro-4-Hydroxyglutamate + 2-Oxoglutarate <=> (4R)-4-Hydroxy-2-oxoglutarate + L-Glutamate (R05052, EC 2.6.1.1). Catalysed by aspartate aminotransferase: C0216_02775; aspartate aminotransferase: C0216_19510.
  L-1-Pyrroline-3-hydroxy-5-carboxylate => L-erythro-4-Hydroxyglutamate. L-1-Pyrroline-3-hydroxy-5-carboxylate + NAD+ + 2 H2O <=> L-erythro-4-Hydroxyglutamate + NADH + H+ (R04444, EC 1.2.1.88). Catalysed by 1-pyrroline-5-carboxylate dehydrogenase: pruA.
  L-1-Pyrroline-3-hydroxy-5-carboxylate => L-erythro-4-Hydroxyglutamate. L-1-Pyrroline-3-hydroxy-5-carboxylate + NADP+ + 2 H2O <=> L-erythro-4-Hydroxyglutamate + NADPH + H+ (R04445, EC 1.2.1.88). Catalysed by 1-pyrroline-5-carboxylate dehydrogenase: pruA.
  L-Proline <=> D-Proline (R01255, EC 5.1.1.4). Catalysed by proline racemase: C0216_08485, C0216_08490.

[Other genes on the map]
  speB (C0216_26120): agmatinase [K25365; EC 3.5.3.7, 3.5.3.10]

Name of this pathway: Arginine and proline metabolism - Streptomyces globosus
KEGG pathway sgz00330
Class: Metabolism > Amino acid metabolism

[Modules complete in this genome]
  Proline biosynthesis, glutamate => proline (M00015)
  Proline degradation, proline => glutamate (M00970)
  Proline metabolism (M00972)
